Organism: Geodermatophilaceae bacterium NBWT11, genome GCA_014218215.1 (Actinomycetota); 33 of 33 orthologous groups of one pathway present.

- RplA, Ribosomal protein L1 (COG0081): F1C76_05700 (QNG36149.1, 240 aa)
- RplB, Ribosomal protein L2 (COG0090): F1C76_05550 (QNG36126.1, 277 aa)
- RplC, Ribosomal protein L3 (COG0087): F1C76_05565 (QNG36129.1, 221 aa)
- RplD, Ribosomal protein L4 (COG0088): F1C76_05560 (QNG36128.1, 253 aa)
- RplE, Ribosomal protein L5 (COG0094): F1C76_05505 (QNG36118.1, 201 aa)
- RplF, Ribosomal protein L6P/L9E (COG0097): F1C76_05490 (QNG36115.1, 179 aa)
- RplI, Ribosomal protein L9 (COG0359): F1C76_09770 (QNG36847.1, 151 aa)
- RplJ, Ribosomal protein L10 (COG0244): F1C76_05685 (QNG36147.1, 200 aa)
- RplK, Ribosomal protein L11 (COG0080): F1C76_05705 (QNG36150.1, 142 aa)
- RplL, Ribosomal protein L7/L12 (COG0222): F1C76_05680 (QNG36146.1, 127 aa)
- RplM, Ribosomal protein L13 (COG0102): F1C76_05370 (QNG36093.1, 147 aa)
- RplN, Ribosomal protein L14 (COG0093): F1C76_05515 (QNG36119.1, 122 aa)
- RplO, Ribosomal protein L15 (COG0200): F1C76_05470 (QNG36111.1, 148 aa)
- RplP, Ribosomal protein L16/L10AE (COG0197): F1C76_05530 (QNG36122.1, 138 aa)
- RplQ, Ribosomal protein L17 (COG0203): F1C76_05420 (QNG36102.1, 241 aa)
- RplR, Ribosomal protein L18 (COG0256): F1C76_05485 (QNG36114.1, 138 aa)
- RplS, Ribosomal protein L19 (COG0335): F1C76_03325 (QNG35752.1, 118 aa)
- RplT, Ribosomal protein L20 (COG0292): F1C76_19610 (QNG38470.1, 129 aa)
- RplU, Ribosomal protein L21 (COG0261): F1C76_17090 (QNG38061.1, 105 aa)
- RplV, Ribosomal protein L22 (COG0091): F1C76_05540 (QNG36124.1, 158 aa)
- RplW, Ribosomal protein L23 (COG0089): F1C76_05555 (QNG36127.1, 100 aa)
- RplX, Ribosomal protein L24 (COG0198): F1C76_05510 (QNG39032.1, 104 aa)
- RplY, Ribosomal protein L25 (general stress protein Ctc) (COG1825): F1C76_14320 (QNG37601.1, 231 aa)
- RpmA, Ribosomal protein L27 (COG0211): F1C76_17095 (QNG38062.1, 91 aa)
- RpmB, Ribosomal protein L28 (COG0227): F1C76_03475 (QNG35775.1, 62 aa)
- RpmC, Ribosomal protein L29 (COG0255): F1C76_05525 (QNG36121.1, 77 aa)
- RpmD, Ribosomal protein L30/L7E (COG1841): F1C76_05475 (QNG36112.1, 60 aa)
- RpmE, Ribosomal protein L31 (COG0254): F1C76_04075 (QNG35880.1, 74 aa)
- RpmF, Ribosomal protein L32 (COG0333): F1C76_03440 (QNG35770.1, 59 aa)
- RpmG, Ribosomal protein L33 (COG0267): F1C76_05745 (QNG36157.1, 54 aa)
- RpmH, Ribosomal protein L34 (COG0230): F1C76_09930 (QNG36869.1, 45 aa)
- RpmI, Ribosomal protein L35 (COG0291): F1C76_19605 (QNG38469.1, 64 aa)
- RpmJ, Ribosomal protein L36 (COG0257): F1C76_05445 (QNG36107.1, 37 aa)

Pathway or system: Ribosome 50S subunit.
